# hsa-miR-589-5p
Organism: Homo sapiens
Evidence: text mining, prediction, high-throughput screens or automatic expansion of pathway diagrams; not curated as such by hand
Identifier: MIMAT0004799

Text-mined or predicted regulation:
Transcription factors without a cited paper, each regulates transcription of hsa-miR-589-5p: CTCF [ENCODE]